One subsystem of 16bestgem Ascophyllum nodosum MALE, a genome-scale metabolic model of Ascophyllum nodosum: 4 reactions and 10 genes.

- D-myo-inositol (1,2,3) trisphosphate + H2O → D-myo-inositol (1,2) bisphosphate + phosphate in the cytosol. RXN-7250, encoded by (A_nodosum_M_contig231_21_1) or (A_nodosum_M_contig13_45_1 and A_nodosum_M_contig13_38_1) or (A_nodosum_M_contig1318_17_1).
- D-myo-inositol (1,2) bisphosphate + H2O → 1D-myo-inositol 2-monophosphate + phosphate in the cytosol. RXN-7246, encoded by (A_nodosum_M_contig231_21_1) or (A_nodosum_M_contig13_45_1 and A_nodosum_M_contig13_38_1) or (A_nodosum_M_contig1318_17_1).
- 1D-myo-inositol 2-monophosphate + H2O → myo-inositol + phosphate in the cytosol. RXN-10949, encoded by (A_nodosum_M_contig262_36_1) or (A_nodosum_M_contig361_7_1) or (A_nodosum_M_contig354_35_2 and A_nodosum_M_contig992_10_1) or (A_nodosum_M_contig390_28_1) or (A_nodosum_M_contig34_121_1).
- H2O + 1D-myo-inositol 1-monophosphate → myo-inositol + phosphate in the cytosol. myo-Inositol 1-phosphate phosphahydrolase, encoded by (A_nodosum_M_contig262_36_1) or (A_nodosum_M_contig361_7_1) or (A_nodosum_M_contig354_35_2 and A_nodosum_M_contig992_10_1) or (A_nodosum_M_contig390_28_1) or (A_nodosum_M_contig34_121_1).

Subsystem: phytate degradation I